One subsystem of KBase model GCF_000263195.1, a genome-scale metabolic model of Emticicia oligotrophica DSM 17448: 3 reactions and 1 gene.
The model file names no subsystems; reactions are grouped by the subsystem or pathway that their identifiers have in BiGG, VMH, KEGG or MetaCyc, so a group may be only a fragment of its pathway.

1. Geranylgeranyl-diphosphate:geranylgeranyl-diphosphate geranylgeranyltransferase, EC 2.5.1.32, 2.5.1.99
   2 Geranylgeranyl diphosphate => PPi + H+ + Prephytoene diphosphate  (cytosol)
   Genes: EMTOL_RS05890

2. prephytoene diphosphate:geranylgeranyl-diphosphate geranylgeranyltransferase, EC 2.5.1.32
   Prephytoene diphosphate => PPi + H+ + 15-cis-Phytoene  (cytosol)
   Genes: EMTOL_RS05890

3. prephytoene diphosphate:geranylgeranyl-diphosphate geranylgeranyltransferase, EC 2.5.1.32
   Prephytoene diphosphate => PPi + H+ + Phytoene  (cytosol)
   Genes: EMTOL_RS05890

Subsystem: Carotenoid biosynthesis